Dimethylallyl diphosphate biosynthesis in Dialister histaminiformans

Class: Isoprenoid biosynthesis. Proteins placed by automatic annotation (unreviewed entries).

Sub-pathway: dimethylallyl diphosphate from (2E)-4-hydroxy-3-methylbutenyl diphosphate
Step 1 of 1: 4-hydroxy-3-methylbut-2-enyl diphosphate reductase (EC 1.17.7.4). Genes: ispH (SAMN02910343_00693, A0A1G5VJJ0)
  dimethylallyl diphosphate + 2 oxidized [2Fe-2S]-[ferredoxin] + H2O = (2E)-4-hydroxy-3-methylbut-2-enyl diphosphate + 2 reduced [2Fe-2S]-[ferredoxin] + 2 H(+) [RHEA:24825]
  isopentenyl diphosphate + 2 oxidized [2Fe-2S]-[ferredoxin] + H2O = (2E)-4-hydroxy-3-methylbut-2-enyl diphosphate + 2 reduced [2Fe-2S]-[ferredoxin] + 2 H(+) [RHEA:24488]
